Trehalose biosynthesis in Nostoc cycadae WK-1

Class: Glycan biosynthesis. Proteins placed by automatic annotation (unreviewed entries).

Other members. Genes: NCWK1_0389 (A0A2H6LBP9), NCWK1_5385 (A0A2H6LQU9)
